Protein modification > phosphorylation > protein tyrosine phosphatase (PTP) superfamily > classical PTP phosphatase
Miscanthus sinensis, MapMan bin assignment (PLAZA 5.0)

Identifier: 18.4.24.1
Parent bin: Protein modification > phosphorylation > protein tyrosine phosphatase (PTP) superfamily

Genes assigned to this bin (5):
- Misin09G052100
- Misin10G047300
- Misin10G048000
- Misin14G059600
- Misin15G063600
